Cell wall organisation > cutin and suberin > cuticular lipid formation > monoacylglyceryl ester monomer biosynthesis
Cucumis sativus L., MapMan bin assignment (PLAZA 5.0)

Identifier: 21.9.1.5
Parent bin: Cell wall organisation > cutin and suberin > cuticular lipid formation
Child terms with annotated genes: Cell wall organisation > cutin and suberin > cuticular lipid formation > monoacylglyceryl ester monomer biosynthesis > cutin sn-glycerol-3-phosphate acyltransferase (2); Cell wall organisation > cutin and suberin > cuticular lipid formation > monoacylglyceryl ester monomer biosynthesis > suberin sn-glycerol-3-phosphate acyltransferase (1)

Cell wall organisation > cutin and suberin > cuticular lipid formation > monoacylglyceryl ester monomer biosynthesis > cutin sn-glycerol-3-phosphate acyltransferase (2):
CsaV3_3G034040 CsaV3_6G000600

Cell wall organisation > cutin and suberin > cuticular lipid formation > monoacylglyceryl ester monomer biosynthesis > suberin sn-glycerol-3-phosphate acyltransferase (1):
CsaV3_5G008230
